# Lipid metabolism > sphingolipid biosynthesis > glycosylinositol phosphorylceramide (GIPC) biosynthesis > GIPC N-acetylglucosamine transferase (GINT1)

Organism: Secale cereale
Source: MapMan bin assignment (PLAZA 5.0)

Genes assigned to this bin (3):
- GWHGASIY018168
- GWHGASIY018190
- GWHGASIY004569

Identifier: 5.4.14.4
Parent bin: Lipid metabolism > sphingolipid biosynthesis > glycosylinositol phosphorylceramide (GIPC) biosynthesis
